A KEGG organism pathway
Organism: Enterobacter chuandaensis (Prokaryotes > Bacteria > Enterobacteria > Enterobacter)
Derived from the reference map by orthology, which does not show that the pathway is active here.
Only part of this genome's gene assignments is listed here.

Reactions:
  Acetyl-CoA <=> Acetoacetyl-CoA. 2 Acetyl-CoA <=> CoA + Acetoacetyl-CoA (R00238, EC 2.3.1.9). Catalysed by acetyl-CoA C-acetyltransferase: RQP59_19050.
  Succinate semialdehyde => Succinate. Succinate semialdehyde + NAD+ + H2O <=> Succinate + NADH + H+ (R00713, EC 1.2.1.16, 1.2.1.24). Catalysed by succinate-semialdehyde dehydrogenase: sad (RQP59_12940).
  Succinate semialdehyde => Succinate. Succinate semialdehyde + NADP+ + H2O <=> Succinate + NADPH + H+ (R00714, EC 1.2.1.16). Catalysed by succinate-semialdehyde dehydrogenase: sad.
  Succinate <=> Fumarate. Quinone + Succinate <=> Hydroquinone + Fumarate (R02164, EC 1.3.5.1). Catalysed by succinate dehydrogenase flavoprotein subunit: sdhA (RQP59_06690); succinate dehydrogenase iron-sulfur subunit: sdhB (RQP59_06695); succinate dehydrogenase cytochrome b subunit: sdhC (RQP59_06680); succinate dehydrogenase membrane anchor subunit: sdhD (RQP59_06685); succinate dehydrogenase flavoprotein subunit: frdA (RQP59_02305); succinate dehydrogenase iron-sulfur subunit: frdB (RQP59_02300); succinate dehydrogenase subunit C: frdC (RQP59_02295); succinate dehydrogenase subunit D: frdD (RQP59_02290).
  Pyruvate => Acetyl-CoA. Acetyl-CoA + Formate <=> CoA + Pyruvate (R00212, EC 2.3.1.54). Catalysed by formate C-acetyltransferase: pflB (RQP59_07790), pflB (RQP59_20570).
  Pyruvate => (S)-2-Acetolactate. (S)-2-Acetolactate + CO2 <=> 2 Pyruvate (R00226, EC 2.2.1.6). Catalysed by acetolactate synthase I/II/III large subunit: ilvB (RQP59_00175), ilvI (RQP59_04050), alsS (RQP59_06015), ilvG (RQP59_22945); acetolactate synthase I/III small subunit: ilvN (RQP59_00180), ilvN (RQP59_04055); acetolactate synthase II small subunit: ilvM (RQP59_22940).
  (S)-2-Acetolactate => (R)-Acetoin. (S)-2-Acetolactate <=> (R)-Acetoin + CO2 (R02948, EC 4.1.1.5). Catalysed by acetolactate decarboxylase: budA (RQP59_06010).
  Pyruvate => Acetyl-CoA. 2 Reduced ferredoxin + Acetyl-CoA + CO2 + 2 H+ <=> 2 Oxidized ferredoxin + Pyruvate + CoA (R01196, EC 1.2.7.1). Catalysed by pyruvate-ferredoxin/flavodoxin oxidoreductase: nifJ (RQP59_12150).
  Butanal => Butanoyl-CoA. Butanal + CoA + NAD+ <=> Butanoyl-CoA + NADH + H+ (R01172, EC 1.2.1.10). Catalysed by acetaldehyde dehydrogenase / alcohol dehydrogenase: adhE (RQP59_11595).
  Crotonoyl-CoA <=> (S)-3-Hydroxybutanoyl-CoA. (S)-3-Hydroxybutanoyl-CoA <=> Crotonoyl-CoA + H2O (R03026, EC 4.2.1.17). Catalysed by enoyl-CoA hydratase: paaF (RQP59_13575); 3-hydroxyacyl-CoA dehydrogenase / enoyl-CoA hydratase / 3-hydroxybutyryl-CoA epimerase: fadJ (RQP59_16800); 3-hydroxyacyl-CoA dehydrogenase / enoyl-CoA hydratase / 3-hydroxybutyryl-CoA epimerase / enoyl-CoA isomerase: fadB (RQP59_22605).
  (S)-3-Hydroxybutanoyl-CoA <=> Acetoacetyl-CoA. (S)-3-Hydroxybutanoyl-CoA + NAD+ <=> Acetoacetyl-CoA + NADH + H+ (R01975, EC 1.1.1.35). Catalysed by 3-hydroxyacyl-CoA dehydrogenase / enoyl-CoA hydratase / 3-hydroxybutyryl-CoA epimerase: fadJ; 3-hydroxyacyl-CoA dehydrogenase / enoyl-CoA hydratase / 3-hydroxybutyryl-CoA epimerase / enoyl-CoA isomerase: fadB.
  (S)-3-Hydroxybutanoyl-CoA <=> Acetoacetyl-CoA. (S)-3-Hydroxybutanoyl-CoA + NADP+ <=> Acetoacetyl-CoA + NADPH + H+ (R01976, EC 1.1.1.157). Catalysed by 3-hydroxybutyryl-CoA dehydrogenase: paaH (RQP59_13565).
  (S)-3-Hydroxybutanoyl-CoA <=> (R)-3-Hydroxybutanoyl-CoA (R03276, EC 5.1.2.3). Catalysed by 3-hydroxyacyl-CoA dehydrogenase / enoyl-CoA hydratase / 3-hydroxybutyryl-CoA epimerase: fadJ; 3-hydroxyacyl-CoA dehydrogenase / enoyl-CoA hydratase / 3-hydroxybutyryl-CoA epimerase / enoyl-CoA isomerase: fadB.

Name of this pathway: Butanoate metabolism - Enterobacter chuandaensis
KEGG pathway echu00650
Class: Metabolism > Carbohydrate metabolism
